# Protein homeostasis > ubiquitin-proteasome system > ubiquitin-fold protein conjugation > UFM conjugation > UFM-ligase E3 protein

Organism: Utricularia gibba
Source: MapMan bin assignment (PLAZA 5.0)

Genes assigned to this bin (1):
- unitig_37.g12679

Identifier: 19.2.2.6.4
Parent bin: Protein homeostasis > ubiquitin-proteasome system > ubiquitin-fold protein conjugation > UFM conjugation
